Lipoprotein biosynthesis (diacylglyceryl transfer) in Corallococcus carmarthensis

Class: Protein modification. Proteins placed by automatic annotation (unreviewed entries).

Member: phosphatidylglycerol--prolipoprotein diacylglyceryl transferase (EC 2.5.1.145). Genes: lgt (D7X32_23590, A0A3A8JWS1)
  L-cysteinyl-[prolipoprotein] + a 1,2-diacyl-sn-glycero-3-phospho-(1'-sn-glycerol) = an S-1,2-diacyl-sn-glyceryl-L-cysteinyl-[prolipoprotein] + sn-glycerol 1-phosphate + H(+) [RHEA:56712]
